MapMan bin: DNA damage response > base excision repair (BER) > bifunctional glycosylase-lyase and endonuclease (NTH)
Species: Chara braunii
Database: MapMan bin assignment (PLAZA 5.0)
Identifier: 14.5.11
Parent bin: DNA damage response > base excision repair (BER)

Genes assigned to this bin (1):
- NTH1
